1-deoxy-D-xylulose 5-phosphate biosynthesis in Aquitalea magnusonii

Class: Metabolic intermediate biosynthesis. Proteins placed by automatic annotation (unreviewed entries).

Sub-pathway: 1-deoxy-D-xylulose 5-phosphate from D-glyceraldehyde 3-phosphate and pyruvate
Step 1 of 1: 1-deoxy-D-xylulose-5-phosphate synthase (EC 2.2.1.7). Genes: dxs (DFR38_10622, A0A318JF20), dxs (DLM_2540, A0A3G9GL36)
  D-glyceraldehyde 3-phosphate + pyruvate + H(+) = 1-deoxy-D-xylulose 5-phosphate + CO2 [RHEA:12605]
